One subsystem of AGORA2 Porphyromonas asaccharolytica PR426713P I, a genome-scale metabolic model of Porphyromonas asaccharolytica PR426713P I, version 2.01: 3 reactions and 3 genes.
Reactions are grouped by the subsystem they have in other AGORA2 strains.

reaction | equation | compartment | EC | gene rule | PMID
CMP-N-acetylneuraminate:alpha-N-acetylneuraminyl-2,3-beta-D-galactoside alpha-2,8-N-acetylneuraminyltransferase | CMP-N-acetyl-beta-neuraminate(2-) + alpha-N-acetylneuraminosyl-(2->3)-beta-D-galactosyl-(1->4)-beta-D-glucosylceramide(1-) <=> CMP + GD3 + H+ | cytoplasm | - | HMPREF9294_RS07920 | -
CMP-N-acetylneuraminate:alpha-N-acetylneuraminyl-2,3-beta-D-galactoside alpha-2,8-N-acetylneuraminyltransferase | alpha-N-Acetylneuraminyl-2,3-beta-D-galactosyl-R + CMP-N-acetyl-beta-neuraminate(2-) <=> alpha-N-Acetylneuraminyl-2,8-alpha-N-acetylneuraminyl-2,3-beta-D- galactosyl-R + CMP + H+ | cytoplasm | - | HMPREF9294_RS07920 | -
UDP-alpha-D-galactose:D-galactosyl-(1->4)-beta-D-glucosyl-R 3-beta-galactosyltransferase | D-Galactosyl-1,4-beta-D-glucosyl-R + UDP-D-galactose(2-) <=> D-Galactosyl-1,3-beta-D-galactosyl-1,4-beta-D-glucosyl-R + H+ + UDP | cytoplasm | - | WP_004330476.1 or HMPREF9294_RS01210 | -

Genes: HMPREF9294_RS07920, WP_004330476.1, HMPREF9294_RS01210

Subsystem: N-glycan degradation